L-proline degradation into L-glutamate in Aequorivita soesokkakensis

Class: Amino-acid degradation. Proteins placed by automatic annotation (unreviewed entries).

Sub-pathway: L-glutamate from L-proline
Step 2 of 2: L-glutamate gamma-semialdehyde dehydrogenase (EC 1.2.1.88). Genes: A7A78_09755 (A0A1A9LGK3)
  L-glutamate 5-semialdehyde + NAD(+) + H2O = L-glutamate + NADH + 2 H(+) [RHEA:30235]
